# Rapgef4
Organism: Mus musculus (translated from human by orthology)
Identifier: Q9EQZ6
Protein name: Rap guanine nucleotide exchange factor 4

Regulation collected from pathway and interaction resources:
1. Signalling regulators without a cited paper, each activates Rapgef4: Camp [Cui2007, Wang]; Gnai1, Gnai2, Gnai3 [Wang]
2. Foxp3 (Forkhead box protein P3) regulates transcription of Rapgef4 [HTRIdb; PMID 20554955]
3. Binding partners, no direction known: Atxn1 [HPRD, SPIKE; PMID 16713569]; Rras2 [HPRD, SPIKE; PMID 12384139, 16713569]